Aromatic Compounds Degradation, B Ketoadipate pathway in Paenalcaligenes hominis 15S00501
Subsystem of EMBL GEMs Paenalcaligenes hominis 15S00501, a genome-scale metabolic model of Paenalcaligenes hominis 15S00501. It holds 7 reactions and 4 genes.
The model file names no subsystems; reactions are grouped by the subsystem or pathway that their identifiers have in BiGG, VMH, KEGG or MetaCyc, so a group may be only a fragment of its pathway.

1. 4 hydroxybenzoate NADPHoxygen oxidoreductase  3 hydroxylating (4HBHYOX), EC 1.14.13.33
   4-Hydroxybenzoate + H+ + NADPH + O2 → H2O + NADP+ + 3,4-Dihydroxybenzoate  (cytosol)
   Genes: WP_077733952.1

2. Protocatechuate 3 4 dioxygenase (PCADYOX), EC 1.13.11.3
   O2 + 3,4-Dihydroxybenzoate → 2 H+ + Cis,cis-Butadiene-1,2,4-tricarboxylate  (cytosol)

3. MUCCY kt (MUCCY_kt), EC 5.5.1.2
   H+ + Cis,cis-Butadiene-1,2,4-tricarboxylate → 4-Carboxymuconolactone  (cytosol)

4. 4CMLCL kt (4CMLCL_kt), EC 4.1.1.44
   H+ + 4-Carboxymuconolactone → CO2 + 5-Oxo-4,5-dihydrofuran-2-acetate  (cytosol)

5. 3-oxoadipate enol-lactone hydrolase (OXOAEL), EC 3.1.1.24
   H2O + 5-Oxo-4,5-dihydrofuran-2-acetate → H+ + 3-Oxoadipate  (cytosol)
   Genes: WP_077734946.1

6. 3-oxoadipate CoA-transferase (3OADPCOAT), EC 2.8.3.6
   Succinyl-CoA + 3-Oxoadipate → 3-Oxoadipyl-CoA + Succinate  (cytosol)

7. Vanillateoxygen oxidoreductase  demethylating (VNTDM), EC 1.14.13.82
   H+ + NADH + O2 + Vanillate → Formaldehyde + H2O + NAD+ + 3,4-Dihydroxybenzoate  (cytosol)
   Genes: WP_077734157.1 and WP_077734158.1